Organism: Homo sapiens

Components:
ARMC10 (Armadillo repeat-containing protein 10, UniProt Q8N2F6)
LHFPL5 (LHFPL tetraspan subfamily member 5 protein, UniProt Q8TAF8)

hu.MAP: huMAP3_04942.1
Evidence: machine learning method evidence used in automatic assertion (ECO:0008004)

Complex: Predicted complex ARMC10-LHFPL5
Complex Portal accession: CPX-24592